Carbohydrate metabolism > nucleotide sugar biosynthesis > UDP-D-glucuronic acid biosynthesis
Helianthus annuus, MapMan bin assignment (PLAZA 5.0)

Identifier: 3.13.3
Parent bin: Carbohydrate metabolism > nucleotide sugar biosynthesis
Child terms with annotated genes: Carbohydrate metabolism > nucleotide sugar biosynthesis > UDP-D-glucuronic acid biosynthesis > UDP-D-glucose 6-dehydrogenase (6); Carbohydrate metabolism > nucleotide sugar biosynthesis > UDP-D-glucuronic acid biosynthesis > myo-inositol oxidation pathway (MIOP) (10)

Carbohydrate metabolism > nucleotide sugar biosynthesis > UDP-D-glucuronic acid biosynthesis > UDP-D-glucose 6-dehydrogenase (6):
- HanXRQChr02g0042541
- HanXRQChr04g0103811
- HanXRQChr05g0135871
- HanXRQChr14g0448771
- HanXRQChr15g0473051
- HanXRQChr17g0551811

Carbohydrate metabolism > nucleotide sugar biosynthesis > UDP-D-glucuronic acid biosynthesis > myo-inositol oxidation pathway (MIOP) (10):
HanXRQChr14g0452241, HanXRQChr04g0111101, HanXRQChr02g0055521, HanXRQChr13g0419041, HanXRQChr13g0418101, HanXRQChr17g0548651, HanXRQChr04g0111091, HanXRQChr17g0548641, HanXRQChr06g0172121, HanXRQChr13g0418111
